A KEGG organism pathway
Organism: Rhinolophus ferrumequinum (greater horseshoe bat) (Eukaryotes > Animals > Mammals > Chiroptera)
The steps and any description are KEGG's general ones. This genome's genes are matched to them by orthology.

Interactions and regulation (reference wiring, genes placed by orthology)
* VAMP1/VAMP2/VAMP3 activates the complex of SNAP23 + STX1A group (STX1A, STX2, STX1B, STX3, STX4, 117014060 [STX1B_2_3]).
* VAMP4 activates the complex of SNAP23 + STX1A group.
* VAMP4 activates the complex of STX16 + STX6 + VTI1B/VTI1A.
* YKT6 activates the complex of VTI1B/VTI1A + STX8 + STX7.
* BET1/BET1L activates the complex of SEC22B + GOSR2/117012796 [GOSR2] + STX5.
* SEC22B activates the complex of BNIP1 + USE1 + STX18.

Genes
* STX1A (117024703): syntaxin 1A [K04560]
* 117014060: syntaxin-1A-like [K08486]
* STX2 (117017647): syntaxin-2 isoform X1 [K08486]
* STX1B (117019888): syntaxin-1B isoform X1 [K08486]
* STX3 (117030083): syntaxin-3 [K08486]
* STX19 (117011799): syntaxin 11 [K08487]
* STX11 (117020903): syntaxin 11 [K08487]
* STX7 (117020622): syntaxin-7 isoform X1 [K08488]
* STX16 (117016077): syntaxin 16 [K08489]
* STX5 (117030923): syntaxin 5 [K08490]
* STX17 (117031827): syntaxin 17 [K08491]
* STX18 (117022019): syntaxin 18 [K08492]
* VTI1B (117022913): vesicle transport through interaction with t-SNAREs 1 [K08493]
* VTI1A (117035925): vesicle transport through interaction with t-SNAREs 1 [K08493]
* GOSR1 (117013597): Golgi SNAP receptor complex member 1 [K08495]
* 117012796: Golgi SNAP receptor complex member 2 [K08496]
* GOSR2 (117013323): Golgi SNAP receptor complex member 2 [K08496]
* BNIP1 (117017079): protein transport protein SEC20 [K08497]
* STX6 (117014703): syntaxin 6 [K08498]
* STX8 (117014023): syntaxin 8 [K08501]
* BET1 (117012214): blocked early in transport 1 [K08504]
* BET1L (117030092): blocked early in transport 1 [K08504]
* USE1 (117037462): unconventional SNARE in the endoplasmic reticulum protein 1 [K08507]
* SNAP23 (117023090): synaptosomal-associated protein 23 isoform X1 [K08508]
* SNAP29 (117017497): synaptosomal-associated protein 29 [K08509]
* VAMP1 (117028189): vesicle-associated membrane protein 1 [K08510]
* VAMP8 (117032853): vesicle-associated membrane protein 8 [K08512]
* VAMP4 (117014471): vesicle-associated membrane protein 4 [K08513]
* VAMP5 (117032852): vesicle-associated membrane protein 5 [K08514]
* 117021978: vesicle-associated membrane protein 711-like [K08515]
* VAMP7 (117025214): vesicle-associated membrane protein 7 [K08515]
* YKT6 (117012337): synaptobrevin homolog YKT6 [K08516]
* SEC22B (117015214): vesicle transport protein SEC22 [K08517]
* STX4 (117019874): syntaxin-4 [K13502]
* VAMP2 (117013790): vesicle-associated membrane protein 2 [K13504]
* VAMP3 (117027493): vesicle-associated membrane protein 3 [K13505]

This pathway is SNARE interactions in vesicular transport - Rhinolophus ferrumequinum (greater horseshoe bat).
KEGG pathway rfq04130
Class: Genetic Information Processing > Folding, sorting and degradation
